Organism: Stenotrophobium rhamnosiphilum. Proteins placed by automatic annotation (unreviewed entries).

Member: molybdopterin synthase (EC 2.8.1.12). Genes: CJD38_03440 (A0A2T5MKR1)
  2 [molybdopterin-synthase sulfur-carrier protein]-C-terminal-Gly-aminoethanethioate + cyclic pyranopterin phosphate + H2O = molybdopterin + 2 [molybdopterin-synthase sulfur-carrier protein]-C-terminal Gly-Gly + 2 H(+) [RHEA:26333]
Member: molybdopterin molybdotransferase (EC 2.10.1.1). Genes: CJD38_03480 (A0A2T5MKT2)
  adenylyl-molybdopterin + molybdate = Mo-molybdopterin + AMP + H(+) [RHEA:35047]
Member: GTP 3',8-cyclase (EC 4.1.99.22). Genes: moaA (CJD38_03430, A0A2T5MKR0)
  GTP + AH2 + S-adenosyl-L-methionine = (8S)-3',8-cyclo-7,8-dihydroguanosine 5'-triphosphate + 5'-deoxyadenosine + L-methionine + A + H(+) [RHEA:49576]
Other members. Genes: CJD38_03485 (A0A2T5MKS7), moaB (CJD38_03445, A0A2T5MKT4)

Pathway: molybdopterin biosynthesis (cofactor biosynthesis) in Stenotrophobium rhamnosiphilum.
